# Sphingolipid metabolism - Fibrella aestuarina
KEGG pathway fae00600
Organism: Fibrella aestuarina (Prokaryotes > Bacteria > Bacteroidota > Fibrella)
Projected from a reference pathway through KEGG orthologs, so not all of it need apply to this organism.
Class: Metabolism > Lipid metabolism

Reactions
* Dihydroceramide => N-Acylsphingosine. Dihydroceramide + 2 Ferrocytochrome b5 + Oxygen + 2 H+ <=> N-Acylsphingosine + 2 Ferricytochrome b5 + 2 H2O (R06519, EC 1.14.19.17). Catalysed by sphingolipid 4-desaturase/C4-monooxygenase: FAES_4403.
* 3-Dehydrosphinganine => Oxidized ceramide. 3-Dehydrosphinganine + Acyl-CoA <=> Oxidized ceramide + CoA (R13552, EC 2.3.1.-). Catalysed by bacterial ceramide synthase: FAES_4985.
* Digalactosylceramide => Galactosylceramide. Digalactosylceramide + H2O <=> Galactosylceramide + D-Galactose (R04019, EC 3.2.1.22). Catalysed by alpha-galactosidase: galA1 (FAES_0887), galA3 (FAES_2384).
* Glucosylceramide => N-Acylsphingosine. Glucosylceramide + H2O <=> D-Glucose + N-Acylsphingosine (R01498, EC 3.2.1.45). Catalysed by glucosylceramidase: FAES_2215.
* Lactosylceramide => Glucosylceramide. Lactosylceramide + H2O <=> Glucosylceramide + D-Galactose (R03355, EC 3.2.1.23). Catalysed by beta-galactosidase: lacZ (FAES_4351).
* Gangliotriaosylceramide-II3 sulfate => Lactosylceramide sulfate. Gangliotriaosylceramide-II3 sulfate + H2O <=> Lactosylceramide sulfate + N-Acetyl-D-galactosamine (R12963, EC 3.2.1.52). Catalysed by hexosaminidase: FAES_1486, FAES_1703, FAES_2073, FAES_3105, FAES_3487.
* Globoside => alpha-D-Galactosyl-(1->4)-beta-D-galactosyl-(1->4)-beta-D-glucosyl-(1<->1)-ceramide. alpha-D-Galactosyl-(1->4)-beta-D-galactosyl-(1->4)-beta-D-glucosyl-(1<->1)-ceramide + N-Acetyl-D-galactosamine <=> Globoside + H2O (R04184, EC 3.2.1.52). Catalysed by hexosaminidase: FAES_1486, FAES_1703, FAES_2073, FAES_3105, FAES_3487.
* alpha-D-Galactosyl-(1->4)-beta-D-galactosyl-(1->4)-beta-D-glucosyl-(1<->1)-ceramide => Lactosylceramide. alpha-D-Galactosyl-(1->4)-beta-D-galactosyl-(1->4)-beta-D-glucosyl-(1<->1)-ceramide + H2O <=> D-Galactose + Lactosylceramide (R03618, EC 3.2.1.22). Catalysed by alpha-galactosidase: galA1, galA3.
* N-Acetyl-D-galactosaminyl-(N-acetylneuraminyl)-D-galactosyl-D-glucosylceramide => GM3. N-Acetyl-D-galactosaminyl-(N-acetylneuraminyl)-D-galactosyl-D-glucosylceramide + H2O <=> GM3 + N-Acetyl-D-galactosamine (R04586, EC 3.2.1.52). Catalysed by hexosaminidase: FAES_1486, FAES_1703, FAES_2073, FAES_3105, FAES_3487.
* GA2 => Lactosylceramide. GA2 + H2O <=> Lactosylceramide + N-Acetyl-D-galactosamine (R03492, EC 3.2.1.52). Catalysed by hexosaminidase: FAES_1486, FAES_1703, FAES_2073, FAES_3105, FAES_3487.
* D-Glucosylsphingosine => Sphingosine. D-Glucosylsphingosine + H2O <=> D-Glucose + Sphingosine (R13178, EC 3.2.1.45). Catalysed by glucosylceramidase: FAES_2215.

Compounds on the reference map, across all species
L-Serine; Palmitoyl-CoA; N-Acylsphingosine; Sphingosine; Ethanolamine phosphate; Sphingomyelin; Sphinganine; Sphinganine 1-phosphate; Glucosylceramide; Lactosylceramide; Psychosine; Galactosylceramide; 3-Dehydrosphinganine; Ceramide 1-phosphate; D-Glucosylsphingosine; Globoside; Lactosylceramide sulfate; Sphingosyl-phosphocholine; GM3; alpha-D-Galactosyl-(1->4)-beta-D-galactosyl-(1->4)-beta-D-glucosyl-(1<->1)-ceramide; N-Acetyl-D-galactosaminyl-(N-acetylneuraminyl)-D-galactosyl-D-glucosylceramide; D-Galactosyl-N-acetyl-D-galactosaminyl-(N-acetylneuraminyl)-D-galactosyl-D-glucosylceramide; Ceramide 2-aminoethylphosphonate; Ceramide phosphoethanolamine; Sphingosine 1-phosphate; Sulfatide; Digalactosylceramide; Digalactosylceramide sulfate; GM4; GA2; GA1; Dihydroceramide; Phytosphingosine; Phytoceramide; Gangliotriaosylceramide-II3 sulfate

Related pathways
* Glycine, serine and threonine metabolism
